Path2Models BMID000000140306: Valine, leucine and isoleucine biosynthesis
Organism: Paenibacillus terrae (strain HPL-003)
24 reactions and 15 genes.
The model assigns no subsystems; reactions are grouped by the KEGG pathway of their KEGG reaction, so a group may be only a fragment of its pathway. Arrows are two-way because the pipeline did not curate directions.

1. R03898 (MNXR15483_i), EC 4.2.1.35
   H2O + citraconate(2-) <=> D-erythro-3-methylmalate(2-)  (intracellular)
   Genes: HPL003_11245 or HPL003_11250 or HPL003_23000 or HPL003_23005
   KEGG R03898

2. (2R,3S)-3-methylmalate:NAD+ oxidoreductase (MNXR14719_i), EC 1.1.1.85, 1.1.1.n5
   NADH(2-) + CO(2) + 2-oxobutanoate <=> D-erythro-3-methylmalate(2-) + NAD(+)  (intracellular)
   Genes: HPL003_15500
   KEGG R00994

3. 3-Isopropylmalate:NAD+ oxidoreductase (MNXR3132_i), EC 1.1.1.85
   H(+) + NADH(2-) + (2S)-2-isopropyl-3-oxosuccinate(2-) <=> NAD(+) + (2R,3S)-3-isopropylmalate(2-)  (intracellular)
   Genes: HPL003_15500
   KEGG R04426

4. 3-Isopropylmalate hydro-lyase (MNXR3133_i), EC 4.2.1.33
   (2R,3S)-3-isopropylmalate(2-) <=> 2-isopropylmaleate(2-) + H2O  (intracellular)
   Genes: HPL003_11245 or HPL003_11250 or HPL003_23000 or HPL003_23005
   KEGG R04001

5. 2-Isopropylmalate hydro-lyase (MNXR3134_i), EC 4.2.1.33
   (2S)-2-isopropylmalate(2-) <=> 2-isopropylmaleate(2-) + H2O  (intracellular)
   Genes: HPL003_11245 or HPL003_11250 or HPL003_23000 or HPL003_23005
   KEGG R03968

6. L-leucine:NAD+ oxidoreductase (deaminating) (MNXR5732_i), EC 1.4.1.9
   H(+) + NADH(2-) + NH4(+) + 4-methyl-2-oxopentanoate <=> L-leucine zwitterion + H2O + NAD(+)  (intracellular)
   Genes: HPL003_00010
   KEGG R01088

7. L-Leucine:2-oxoglutarate aminotransferase (MNXR31792_i), EC 2.6.1.42, 2.6.1.6, 2.6.1.67
   4-methyl-2-oxopentanoate + L-glutamate <=> L-leucine zwitterion + 2-oxoglutarate  (intracellular)
   Genes: HPL003_00010
   KEGG R01090

8. L-Valine:2-oxoglutarate aminotransferase (MNXR32586_i), EC 2.6.1.42, 2.6.1.6
   3-methyl-2-oxobutanoate + L-glutamate <=> L-valine zwitterion + 2-oxoglutarate  (intracellular)
   Genes: HPL003_00010
   KEGG R01214

9. L-Isoleucine:2-oxoglutarate aminotransferase (MNXR31743_i), EC 2.6.1.42, 2.6.1.67
   2-oxoglutarate + L-isoleucine zwitterion <=> (S)-3-methyl-2-oxovalerate + L-glutamate  (intracellular)
   Genes: HPL003_00010
   KEGG R02199

10. (R)-2,3-Dihydroxy-3-methylpentanoate hydro-lyase (MNXR1536_i), EC 4.2.1.9
   H2O + (S)-3-methyl-2-oxovalerate <=> (2R,3R)-2,3-dihydroxy-3-methylpentanoate  (intracellular)
   Genes: HPL003_27650
   KEGG R05070

11. (R)-2,3-Dihydroxy-3-methylpentanoate:NADP+ oxidoreductase (isomerizing) (MNXR15892_i), EC 1.1.1.86
   H(+) + (R)-3-hydroxy-3-methyl-2-oxopentanoate + NADPH <=> (2R,3R)-2,3-dihydroxy-3-methylpentanoate + NADP(+)  (intracellular)
   Genes: HPL003_15490
   KEGG R05068

12. (R)-2,3-Dihydroxy-3-methylbutanoate:NADP+ oxidoreductase (isomerizing) (MNXR15675_i), EC 1.1.1.86
   H(+) + 3-hydroxy-3-methyl-2-oxobutanoate + NADPH <=> NADP(+) + 2,3-dihydroxy-3-methylbutanoate  (intracellular)
   Genes: HPL003_15490
   KEGG R04440

13. 2,3-Dihydroxy-3-methylbutanoate hydro-lyase (MNXR1535_i), EC 4.2.1.9
   2,3-dihydroxy-3-methylbutanoate <=> H2O + 3-methyl-2-oxobutanoate  (intracellular)
   Genes: HPL003_27650
   KEGG R01209, R04441

14. acetyl-CoA:3-methyl-2-oxobutanoate C-acetyltransferase (thioester-hydrolysing, carboxymethyl-forming) (MNXR3135_i), EC 2.3.3.13, 4.1.3.12
   H2O + acetyl-CoA(4-) + 3-methyl-2-oxobutanoate <=> H(+) + CoA + (2S)-2-isopropylmalate(2-)  (intracellular)
   Genes: HPL003_15495 or HPL003_17055 or HPL003_20780
   KEGG R01213

15. L-Valine:pyruvate aminotransferase (MNXR5342_i), EC 2.6.1.66
   3-methyl-2-oxobutanoate + L-alanine zwitterion <=> L-valine zwitterion + pyruvate  (intracellular)
   Genes: HPL003_00010
   KEGG R01215

16. pyruvate:2-oxobutanoate acetaldehydetransferase (decarboxylating) (MNXR385_i), EC 2.2.1.6, 4.1.3.18
   H(+) + 2-oxobutanoate + pyruvate <=> (S)-2-hydroxy-2-ethyl-3-oxobutanoate + CO(2)  (intracellular)
   Genes: HPL003_15480 or HPL003_15485 or HPL003_19095
   KEGG R08648

17. (S)-2-Aceto-2-hydroxybutanoate:NADP+ oxidoreductase (isomerizing) (MNXR15893_i), EC 1.1.1.86, 5.4.99.3
   (S)-2-hydroxy-2-ethyl-3-oxobutanoate <=> (R)-3-hydroxy-3-methyl-2-oxopentanoate  (intracellular)
   Genes: HPL003_15490
   KEGG R05069

18. pyruvate:pyruvate acetaldehydetransferase (decarboxylating) (MNXR392_i), EC 2.2.1.6, 4.1.3.18
   H(+) + 2 pyruvate <=> CO(2) + 2-acetyllactate  (intracellular)
   Genes: HPL003_15480 or HPL003_15485 or HPL003_19095
   KEGG R00006, R00226

19. 2-Acetolactate methylmutase (MNXR6714_i), EC 1.1.1.86, 5.4.99.3
   3-hydroxy-3-methyl-2-oxobutanoate <=> 2-acetyllactate  (intracellular)
   Genes: HPL003_15490
   KEGG R03052, R05071

20. R01652 (MNXR3962_i), EC 1.1.1.85
   H(+) + (2S)-2-isopropyl-3-oxosuccinate(2-) <=> CO(2) + 4-methyl-2-oxopentanoate  (intracellular)
   Genes: HPL003_15500
   KEGG R01652

21. L-Valine:NAD+ oxidoreductase(deaminating) (MNXR14818_i), EC 1.4.1.23, 1.4.1.9
   H(+) + NADH(2-) + NH4(+) + 3-methyl-2-oxobutanoate <=> L-valine zwitterion + H2O + NAD(+)  (intracellular)
   Genes: HPL003_00010
   KEGG R01434

22. L-Isoleucine:NAD+ oxidoreductase(deaminating) (MNXR14982_i), EC 1.4.1.9
   H2O + L-isoleucine zwitterion + NAD(+) <=> H(+) + NADH(2-) + NH4(+) + (S)-3-methyl-2-oxovalerate  (intracellular)
   Genes: HPL003_00010
   KEGG R02196

23. L-threonine ammonia-lyase (2-oxobutanoate-forming) (MNXR5058_i), EC 4.3.1.19
   NH4(+) + 2-oxobutanoate <=> L-threonine zwitterion  (intracellular)
   Genes: HPL003_11900
   KEGG R00996

24. (R)-2-Methylmalate hydro-lyase (MNXR7636_i), EC 4.2.1.35
   H2O + citraconate(2-) <=> D-citramalate(2-)  (intracellular)
   Genes: HPL003_11245 or HPL003_11250 or HPL003_23000 or HPL003_23005
   KEGG R03896